Lysosome - Flavobacterium nackdongense
KEGG pathway fnk04142
Organism: Flavobacterium nackdongense (Prokaryotes > Bacteria > Bacteroidota > Flavobacterium)
The steps and any description are KEGG's general ones. This genome's genes are matched to them by orthology.
Class: Cellular Processes > Transport and catabolism

Genes
- E1750_06335: DUF1211 domain-containing protein [K24915]
- E1750_04340: glycosyl hydrolase family 30 [K01201; EC 3.2.1.45]
- E1750_12250: glycosyl hydrolase [K01201; EC 3.2.1.45]
- E1750_13505: glycosyl hydrolase family 30 [K01201; EC 3.2.1.45]
- E1750_16915: beta-glucuronidase [K01195; EC 3.2.1.31]
- E1750_03390: hypothetical protein [K01206; EC 3.2.1.51]
- E1750_09265: alpha-fucosidase [K01206; EC 3.2.1.51]
- E1750_15450: alpha-L-fucosidase [K01206; EC 3.2.1.51]
- E1750_16820: crotonobetainyl-CoA--carnitine CoA-transferase [K01206; EC 3.2.1.51]
- E1750_00860: beta-N-acetylhexosaminidase [K12373; EC 3.2.1.52]
- E1750_10355: beta-N-acetylhexosaminidase [K12373; EC 3.2.1.52]
- E1750_13245: beta-N-acetylhexosaminidase [K12373; EC 3.2.1.52]
- E1750_03490: DUF229 domain-containing protein [K01132; EC 3.1.6.4]
- E1750_01020: DUF229 domain-containing protein [K01136; EC 3.1.6.13]
- E1750_01035: DUF229 domain-containing protein [K01136; EC 3.1.6.13]
- E1750_17170: sulfatase [K01136; EC 3.1.6.13]
- E1750_17200: DUF229 domain-containing protein [K01136; EC 3.1.6.13]
- E1750_17195: sulfatase [K01565; EC 3.10.1.1]
- E1750_17310: heparan N-sulfatase [K01565; EC 3.10.1.1]
